Organism: Cardamine hirsuta
Source: MapMan bin assignment (PLAZA 5.0)

Genes assigned to this bin (1):
- CARHR193250

MapMan bin: Protein modification > targeting peptide maturation > endomembrane system > site-1 protease (S1P)
Identifier: 18.11.1.2
Parent bin: Protein modification > targeting peptide maturation > endomembrane system
